Organism: Ophiobolus disseminans. Proteins placed by automatic annotation (unreviewed entries).

Sub-pathway: phosphatidylethanolamine from CDP-diacylglycerol
Step 1 of 2: CDP-diacylglycerol--serine O-phosphatidyltransferase (EC 2.7.8.8). Genes: CC86DRAFT_321095 (A0A6A7A1T2)
  a CDP-1,2-diacyl-sn-glycerol + L-serine = a 1,2-diacyl-sn-glycero-3-phospho-L-serine + CMP + H(+) [RHEA:16913]
Step 2 of 2: phosphatidylserine decarboxylase (EC 4.1.1.65). Genes: PSD2 (CC86DRAFT_351850, A0A6A6ZZG3), PSD1 (CC86DRAFT_204360, A0A6A7A5R1)
  a 1,2-diacyl-sn-glycero-3-phospho-L-serine + H(+) = a 1,2-diacyl-sn-glycero-3-phosphoethanolamine + CO2 [RHEA:20828]

Not placed at a step:
Other members. Genes: CC86DRAFT_311613 (A0A6A7AM22)

Pathway: phosphatidylethanolamine biosynthesis (phospholipid metabolism) in Ophiobolus disseminans.
